Translation factors in Clostridium saccharolyticum WM1

Genome GCF_000144625.1 (Clostridia); 11 of 21 orthologous groups present.

- TufA, Translation elongation factor EF-Tu, a GTPase (COG0050): CLOSA_RS19020 (WP_013274353.1, 397 aa)
- Pth, Peptidyl-tRNA hydrolase (COG0193; EC 3.1.1.29): CLOSA_RS20470 (WP_013274636.1, 188 aa)
- PrfA, Protein chain release factor RF1 (COG0216): CLOSA_RS02245 (WP_013271167.1, 358 aa)
- Efp, Translation elongation factor P (EF-P)/translation initiation factor 5A (eIF-5A) (COG0231): CLOSA_RS11770 (WP_013272990.1, 185 aa)
- Tsf, Translation elongation factor EF-Ts (COG0264): CLOSA_RS09330 (WP_013272519.1, 307 aa)
- InfC, Translation initiation factor IF-3 (COG0290): CLOSA_RS11600 (WP_013272957.1, 164 aa)
- InfA, Translation initiation factor IF-1 (COG0361): CLOSA_RS18835 (WP_013274317.1, 72 aa)
- FusA, Translation elongation factor EF-G, a GTPase (COG0480): CLOSA_RS08480 (WP_013272360.1, 700 aa), CLOSA_RS10160 (WP_013272677.1, 650 aa), CLOSA_RS15930 (WP_013273781.1, 649 aa), CLOSA_RS19025 (WP_013274354.1, 706 aa)
- InfB, Translation initiation factor IF-2, a GTPase (COG0532): CLOSA_RS22230 (WP_013273600.1, 1038 aa)
- PrfB, Protein chain release factor PrfB (COG1186): CLOSA_RS03155 (WP_013271338.1, 377 aa)
- PrfC, Peptide chain release factor RF-3 (COG4108): CLOSA_RS11830 (WP_013273002.1, 529 aa)
Not found in this genome: SUI1 (COG0023), SUI2 (COG1093), GCD2 (COG1184), eRF1 (COG1503), GCD7 (COG1601), TIF6 (COG1976), EFB1 (COG2092), SelB (COG3276), TEF1 (COG5256), GCD11 (COG5257)
